Propanoyl-CoA degradation in Tyrannus savana

Class: Metabolic intermediate metabolism. Proteins placed by automatic annotation (unreviewed entries).

Sub-pathway: succinyl-CoA from propanoyl-CoA
Step 1 of 3: propionyl-CoA carboxylase (EC 6.4.1.3). Genes: Pcca (TYRSAV_R02414, A0A7L0X2G3)
  propanoyl-CoA + hydrogencarbonate + ATP = (S)-methylmalonyl-CoA + ADP + phosphate + H(+) [RHEA:23720]
  butanoyl-CoA + hydrogencarbonate + ATP = (2S)-ethylmalonyl-CoA + ADP + phosphate + H(+) [RHEA:59520]
